Organism: Cryobacterium fucosi. Proteins placed by automatic annotation (unreviewed entries).

Sub-pathway: 1-deoxy-D-xylulose 5-phosphate from D-glyceraldehyde 3-phosphate and pyruvate
Step 1 of 1: 1-deoxy-D-xylulose-5-phosphate synthase (EC 2.2.1.7). Genes: dxs (E3T48_05295, A0A4R9BB74)
  D-glyceraldehyde 3-phosphate + pyruvate + H(+) = 1-deoxy-D-xylulose 5-phosphate + CO2 [RHEA:12605]

Pathway: 1-deoxy-D-xylulose 5-phosphate biosynthesis (metabolic intermediate biosynthesis) in Cryobacterium fucosi.
